Pathway: ABC transporters - Brevibacillus brevis
KEGG pathway bbe02010
Organism: Brevibacillus brevis (Prokaryotes > Bacteria > Bacilli > Brevibacillus)
The steps and any description are KEGG's general ones. This genome's genes are matched to them by orthology.
Class: Environmental Information Processing > Membrane transport

[Interactions and regulation (reference wiring, genes placed by orthology)]
- Sulfate/Thiosulfate is linked to the complex of cysA + cysW + cysT (relation type not given).
- Orthophosphate is linked to the complex of BBR47_04780 [pstB]/BBR47_04810 [pstB] + BBR47_04770 [pstA] + BBR47_04760 [pstC] + BBR47_04750 [pstS] (relation type not given).
- L-Glutamine is linked to the complex of glnQ/BBR47_48730 [glnQ] + glnP/BBR47_53120 [glnP] + glnH/BBR47_53130 [glnH] (relation type not given).
- Alkanesulfonate is linked to the complex of ssuB + ssuC + ssuA (relation type not given).
- 4-Amino-5-hydroxymethyl-2-methylpyrimidine/N-Formyl-4-amino-5-aminomethyl-2-methylpyrimidine is linked to the complex of thiZ + thiX + thiY (relation type not given).
- L-Aspartate/L-Glutamate/L-Glutamine is linked to the complex of glnH + glnM/glnP + glnQ (relation type not given).
- Sodium cation is linked to the complex of natA + natB (relation type not given).
- Spermidine/Putrescine is linked to the complex of BBR47_44290 [potA] + BBR47_44280 [potB] + BBR47_44270 [potC] + BBR47_44260 [potD] (relation type not given).
- Fe3+ is linked to the complex of BBR47_09620 [afuC]/BBR47_45000 [afuC]/BBR47_45290 [afuC] + BBR47_09610 [afuB]/BBR47_44990 [afuB]/BBR47_45280 [afuB] + BBR47_09600 [afuA]/BBR47_45010 [afuA]/BBR47_45300 [afuA] (relation type not given).
- Molybdate is linked to the complex of modC + modB + modA (relation type not given).
- L-Cystine is linked to the complex of tcyC + tcyB + tcyA (relation type not given).
- Bacitracin is linked to the complex of BBR47_14370 [bceA] + BBR47_14380 [bceB] (relation type not given).
- L-Arginine/L-Lysine/L-Histidine is linked to the complex of artP + artQ + artM (relation type not given).
- Maltose/Maltodextrin is linked to BBR47_21090 [msmX] (relation type not given).
- Betaine/Choline/L-Proline is linked to the complex of opuAA + opuAB + opuAC (relation type not given).
- Galactose oligosaccharide/Cyclomaltodextrin/Maltodextrin is linked to BBR47_21090 [msmX] (relation type not given).
- L-Valine/L-Leucine/L-Isoleucine is linked to the complex of BBR47_06170 [livF] group (BBR47_06170 [livF], BBR47_16780 [livF], BBR47_25860 [livF], BBR47_49910 [livF]) + BBR47_06160 [livG] group (BBR47_06160 [livG], BBR47_16770 [livG], BBR47_25850 [livG], BBR47_49920 [livG]) + BBR47_06150 [livM] group (BBR47_06150 [livM], BBR47_16760 [livM], BBR47_25880 [livM], BBR47_49930 [livM]) + BBR47_06140 [livH] group (BBR47_06140 [livH], BBR47_16750 [livH], BBR47_25870 [livH], BBR47_49940 [livH]) + BBR47_06130 [livK] group (BBR47_06130 [livK], BBR47_16740 [livK], BBR47_25840 [livK], BBR47_49900 [livK], BBR47_52530 [livK]) (relation type not given).
- Melibiose/Raffinose/Isomaltotriose is linked to the complex of BBR47_21090 [msmX] + yurM + yurN + yurO (relation type not given).
- Mannitol/D-Sorbitol is linked to BBR47_21090 [msmX] (relation type not given).
- D-Methionine is linked to the complex of metN/BBR47_56930 [metN] + metP/BBR47_56940 [metI] + metQ/BBR47_56920 [metQ] (relation type not given).
- Sucrose/Maltose/alpha,alpha-Trehalose is linked to BBR47_21090 [msmX] (relation type not given).
- Oligopeptide is linked to the complex of tomF group (tomF, BBR47_03370 [oppF], BBR47_17670 [oppF], BBR47_23900 [oppF], BBR47_26770 [oppF]) + tomD group (tomD, BBR47_17660 [oppD], BBR47_23890 [oppD], BBR47_26760 [oppD]) + tomC group (tomC, BBR47_17650 [oppC], BBR47_23880 [oppC], BBR47_26750 [oppC]) + tomB group (tomB, BBR47_17640 [oppB], BBR47_23870 [oppB], BBR47_26740 [oppB]) + tomA group (tomA, BBR47_04640 [oppA], BBR47_04670 [oppA], BBR47_04680 [oppA], BBR47_04690 [oppA], BBR47_08170 [oppA], BBR47_19780 [oppA], BBR47_23860 [oppA], BBR47_26780 [oppA], BBR47_33010 [oppA], BBR47_43720 [oppA], BBR47_45680 [oppA], BBR47_46210 [oppA], BBR47_51290 [oppA]) (relation type not given).
- Dipeptide is linked to the complex of dppD + dppC + dppB + dppE/BBR47_17610 [dppE] (relation type not given).
- alpha,alpha-Trehalose/Maltose is linked to the complex of BBR47_27530 [thuG] + BBR47_27520 [thuF] + BBR47_27510 [thuE] (relation type not given).
- Nickel(2+) is linked to the complex of BBR47_28270 [nikE] + BBR47_28260 [nikD] + BBR47_28250 [nikC] + BBR47_28240 [nikB] + BBR47_28230 [nikA] (relation type not given).
- Cellobiose is linked to BBR47_21090 [msmX] (relation type not given).
- alpha-1,5-L-Arabinobiose/alpha-1,5-L-Arabinotriose/alpha-1,5-L-Arabinotetraose is linked to BBR47_21090 [msmX] (relation type not given).
- Chitobiose is linked to BBR47_21090 [msmX] (relation type not given).
- Fe(III)dicitrate is linked to the complex of BBR47_57780 [fecB] + BBR47_57770 [fecC] + BBR47_57760 [fecD] (relation type not given).
- Manganese is linked to the complex of BBR47_14780 [mntA] + BBR47_14790 [mntB] + BBR47_14800 [mntC] (relation type not given).
- Fe(III)hydroxamate is linked to the complex of BBR47_07880 [fhuD] + BBR47_07890 [fhuB] (relation type not given).
- D-Glucose/D-Mannose is linked to BBR47_21090 [msmX] (relation type not given).
- Adenosine/Inosine/Uridine is linked to the complex of BBR47_34110 [bmpA]/BBR47_55710 [bmpA] + BBR47_34080 [nupC]/BBR47_55680 [nupC] + BBR47_34100 [nupA]/BBR47_55700 [nupA] + BBR47_34090 [nupB]/BBR47_55690 [nupB] (relation type not given).
- Zinc cation is linked to the complex of BBR47_01290 [znuC] + BBR47_01300 [znuB] + BBR47_01280 [znuA] (relation type not given).
- Methyl beta-D-galactoside is linked to the complex of mglA + mglC + mglB (relation type not given).
- AI-2/D-Ribose/D-Xylose is linked to BBR47_06790 [rbsB] (relation type not given).
- Cobalt ion is linked to the complex of cbiQ + cbiM + cbiO + cbiN (relation type not given).
- Nickel is linked to the complex of cbiQ + cbiM + cbiO (relation type not given).
- Biotin is linked to BBR47_09980 [bioY] (relation type not given).
- Biotin is linked to the complex of BBR47_02520 [ecfT]/BBR47_25680 [ecfT] + BBR47_02500 [ecfA1]/BBR47_25660 [ecfA1] + BBR47_09980 [bioY] + BBR47_02510 [ecfA2]/BBR47_25670 [ecfA2] (relation type not given).
- sn-Glycerol 3-phosphate is linked to the complex of ugpC/BBR47_57340 [ugpC] + ugpE/BBR47_57310 [ugpE] + ugpA/BBR47_57320 [ugpA] + ugpB/BBR47_57330 [ugpB] (relation type not given).

[Genes]
- sbp (BBR47_25510): sulfate/thiosulfate ABC transporter substrate binding protein [K23163]
- cysT (BBR47_25520): sulfate/thiosulfate ABC transporter permease protein [K02046]
- cysW (BBR47_25530): sulfate/thiosulfate ABC transporter permease protein [K02047]
- cysA (BBR47_25540): sulfate/thiosulfate ABC transporter ATP-binding protein [K02045; EC 7.3.2.3]
- ssuA (BBR47_27120): putative sulfonate ABC transporter substrate binding protein precursor [K15553]
- ssuC (BBR47_27110): putative sulfonate ABC transporter permease protein [K15554]
- ssuB (BBR47_27100): putative sulfonate ABC transporter ATP-binding protein [K15555; EC 7.6.2.14]
- thiY (BBR47_30980): ThiY protein [K15598]
- thiX (BBR47_30990): putative ABC transporter permease protein [K15599]
- thiZ (BBR47_31000): probable ABC transporter ATP-binding protein [K15600]
- modA (BBR47_22880): probable molybdenum ABC transporter substrate binding protein precursor [K02020]
- modB (BBR47_22870): probable molybdenum ABC transporter permease protein [K02018]
- modC (BBR47_22860): putative molybdenum ABC transporter ATP binding protein [K02017; EC 7.3.2.5]
- BBR47_09600: probable iron ABC transporter substrate binding protein [K02012]
- BBR47_45010: ABC transporter substrate binding protein [K02012]
- BBR47_45300: ABC transporter substrate binding protein [K02012]
- BBR47_09610: ABC transporter permease protein [K02011]
- BBR47_44990: ABC transporter permease protein [K02011]
- BBR47_45280: ABC transporter permease protein [K02011]
- BBR47_09620: ABC transporter ATP-binding protein [K02010; EC 7.2.2.7]
- BBR47_45000: ABC transporter ATP binding protein [K02010; EC 7.2.2.7]
- BBR47_45290: ABC transporter ATP binding protein [K02010; EC 7.2.2.7]
- BBR47_44260: spermidine/putrescine ABC transporter substrate binding protein [K11069]
- BBR47_44270: spermidine/putrescine ABC transporter permease protein [K11070]
- BBR47_44280: spermidine/putrescine ABC transporter permease protein [K11071]
- BBR47_44290: spermidine/putrescine ABC transporter ATP binding protein [K11072; EC 7.6.2.11]
- opuAC (BBR47_03780): probable glycine betaine ABC transporter substrate binding protein precursor [K02002]
- opuAC (BBR47_50690): glycine betaine ABC transporter substrate binding protein precursor [K02002]
- opuAB (BBR47_03770): probable glycine betaine ABC transporter permease protein [K02001]
- opuAB (BBR47_50700): glycine betaine ABC transporter permease protein [K02001]
- opuAA (BBR47_03760): probable glycine betaine ABC transporter ATP-binding protein [K02000; EC 7.6.2.9]
- opuAA (BBR47_50710): glycine betaine ABC transporter ATP-binding protein [K02000; EC 7.6.2.9]
- BBR47_21090: probable ABC transporter ATP-binding protein [K10112; EC 7.5.2.-]
- yurO (BBR47_13410): probable multiple sugar ABC transporter substrate binding protein [K10117]
- yurN (BBR47_13420): putative sugar ABC transporter permease [K10118]
- yurM (BBR47_13430): putative sugar ABC transporter permease [K10119]
- BBR47_27510: probable ABC transporter substrate binding protein [K10236]
- BBR47_27520: probable ABC transporter permease protein [K10237]
- BBR47_27530: probable ABC transporter permease protein [K10238]
- BBR47_34110: probable ABC transporter substrate binding protein [K07335]
- BBR47_55710: ABC transporter substrate binding protein [K07335]
- BBR47_34090: ABC transporter permease protein [K23535]
- BBR47_55690: ABC transporter permease protein [K23535]
- BBR47_34080: ABC transporter permease protein [K23536]
- BBR47_55680: ABC transporter permease protein [K23536]
- BBR47_34100: ABC transporter ATP binding protein [K23537]
- BBR47_55700: ABC transporter ATP binding protein [K23537]
- BBR47_06790: putative ABC transporter substrate binding protein [K10439]
- mglB (BBR47_06800): D-galactose ABC transporter substrate binding protein precursor [K10540]
- mglC (BBR47_06820): galactoside ABC transporter permease protein [K10541]
- mglA (BBR47_06810): galactoside ABC transporter ATP-binding protein [K10542; EC 7.5.2.11]
- ugpB (BBR47_55550): glycerol-3-phosphate-binding periplasmic protein [K05813]
- BBR47_57330: probable glycerol-3-phosphate ABC transporter substrate binding protein [K05813]
- ugpA (BBR47_55570): SN-glycerol-3-phosphate transport system permease protein [K05814]
- BBR47_57320: ABC transporter permease protein [K05814]
- ugpE (BBR47_55560): SN-glycerol-3-phosphate transport system permease protein [K05815]
- BBR47_57310: ABC transporter permease protein [K05815]
- ugpC (BBR47_55580): SN-glycerol-3-phosphate transport ATP-binding protein [K05816; EC 7.6.2.10]
- BBR47_57340: ABC transporter ATP binding protein [K05816; EC 7.6.2.10]
- BBR47_04750: probable phosphate ABC transporter substrate binding protein [K02040]
- BBR47_04760: probable phosphate ABC transporter permease protein [K02037]
- BBR47_04770: probable phosphate ABC transporter permease protein [K02038]
- BBR47_04780: probable phosphate ABC transporter ATP-binding protein [K02036; EC 7.3.2.1]
- BBR47_04810: putative phosphate ABC transporter ATP-binding protein [K02036; EC 7.3.2.1]
- BBR47_53130: probable amino acid ABC transporter substrate binding protein [K10036]
- glnH (BBR47_57980): glutamine ABC transporter substrate binding protein [K10036]
- BBR47_53120: probable amino acid ABC transporter permease protein [K10037]
- glnP (BBR47_57990): glutamine ABC transporter permease protein [K10037]
- BBR47_48730: probable ABC transporter ATP-binding protein [K10038; EC 7.4.2.1]
- glnQ (BBR47_58000): glutamine ABC transporter ATP binding protein [K10038; EC 7.4.2.1]
- glnH (BBR47_12170): glutamine ABC transporter substrate binding protein [K10039]
- glnM (BBR47_12180): glutamine ABC transporter permease protein [K10040]
- glnP (BBR47_12190): glutamine ABC transporter permease protein [K10040]
- glnQ (BBR47_12160): glutamine ABC transporter ATP binding protein [K10041; EC 7.4.2.1]
- tcyA (BBR47_43160): L-cystine ABC transporter substrate binding protein [K02424]
- tcyA (BBR47_43170): L-cystine ABC transporter substrate binding protein [K02424]
- tcyB (BBR47_43180): L-cystine ABC transporter permease protein [K10009]
- tcyC (BBR47_43190): L-cystine ABC transporter ATP-binding protein [K10010; EC 7.4.2.1]
- artP (BBR47_37190): arginine ABC transporter substrate binding protein [K23059]
- artQ (BBR47_37180): arginine ABC transporter permease protein [K17077]
- artM (BBR47_37170): arginine ABC transporter ATP-binding protein [K23060; EC 7.4.2.1]
- BBR47_06130: probable branched-chain amino acid ABC transporter substrate binding protein [K01999]
- BBR47_16740: ABC transporter substrate binding protein [K01999]
- BBR47_25840: ABC transporter substrate binding protein [K01999]
- BBR47_49900: ABC transporter substrate binding protein [K01999]
- BBR47_52530: probable ABC transporter substrate binding protein [K01999]
- BBR47_06140: probable branched-chain amino acid ABC transporter permease [K01997]
- BBR47_16750: ABC transporter permease protein [K01997]
- BBR47_25870: ABC transporter permease protein [K01997]
- BBR47_49940: ABC transporter permease protein [K01997]
- BBR47_06150: probable branched-chain amino acid ABC transporter permease [K01998]
- BBR47_16760: ABC transporter permease protein [K01998]
- BBR47_25880: ABC transporter permease protein [K01998]
- BBR47_49930: ABC transporter permease protein [K01998]
- BBR47_06160: probable branched-chain amino acid ABC transporter ATP-binding protein [K01995]
- BBR47_16770: ABC transporter ATP binding protein [K01995]
- BBR47_25850: ABC transporter ATP binding protein [K01995]
- BBR47_49920: ABC transporter ATP binding protein [K01995]
- BBR47_06170: probable branched-chain amino acid ABC transporter ATP-binding protein [K01996]
- BBR47_16780: ABC transporter ATP binding protein [K01996]
- BBR47_25860: ABC transporter ATP binding protein [K01996]
- BBR47_49910: ABC transporter ATP binding protein [K01996]
- metQ (BBR47_04630): methionine ABC transporter substrate binding protein precursor [K02073]
- BBR47_56920: methionine ABC transporter substrate binding protein precursor [K02073]
- metP (BBR47_04620): methionine ABC transporter permease protein [K02072]
- BBR47_56940: probable methionine ABC transporter permease protein [K02072]
- metN (BBR47_04610): methionine ABC transporter ATP-binding protein [K02071]
- BBR47_56930: methionine ABC transporter ATP-binding protein [K02071]
- BBR47_04640: probable oligopeptide ABC transporter substrate binding protein precursor [K15580]
- BBR47_04670: probable oligopeptide ABC transporter substrate binding protein [K15580]
- BBR47_04680: probable oligopeptide ABC transporter substrate binding protein [K15580]
- BBR47_04690: probable oligopeptide ABC transporter substrate binding protein [K15580]
- BBR47_08170: probable oligopeptide ABC transporter substrate binding protein [K15580]
- BBR47_19780: probable oligopeptide ABC transporter substrate binding protein [K15580]
- BBR47_23860: oligopeptide ABC transporter substrate binding protein precursor [K15580]
- BBR47_26780: oligopeptide ABC transporter substrate binding protein precursor [K15580]
- tomA (BBR47_28380): oligopeptide ABC transporter substrate binding protein precursor [K15580]
- BBR47_33010: probable oligopeptide ABC transporter substrate binding protein [K15580]
- BBR47_43720: probable oligopeptide ABC transporter substrate binding protein [K15580]
- BBR47_45680: probable oligopeptide ABC transporter substrate binding protein [K15580]
- BBR47_46210: probable oligopeptide ABC transporter substrate binding protein [K15580]
- BBR47_51290: probable oligopeptide ABC transporter substrate binding protein [K15580]
- BBR47_17640: oligopeptide ABC transporter permease protein [K15581]
- BBR47_23870: oligopeptide ABC transporter permease protein [K15581]
- BBR47_26740: oligopeptide ABC transporter permease protein [K15581]
- tomB (BBR47_28340): oligopeptide ABC transporter permease protein [K15581]
- BBR47_17650: oligopeptide ABC transporter permease protein [K15582]
- BBR47_23880: oligopeptide ABC transporter permease protein [K15582]
- BBR47_26750: oligopeptide ABC transporter permease protein [K15582]
- tomC (BBR47_28350): oligopeptide ABC transporter permease protein [K15582]
- BBR47_03370: probable ABC transporter ATP-binding protein [K10823]
- BBR47_17660: oligopeptide ABC transporter ATP binding protein [K15583]
- BBR47_23890: oligopeptide ABC transporter ATP binding protein [K15583]
- BBR47_26760: oligopeptide ABC transporter ATP binding protein [K15583]
- tomD (BBR47_28360): oligopeptide ABC transporter ATP-binding protein [K15583]
- BBR47_17670: oligopeptide ABC transporter ATP binding protein [K10823]
- BBR47_23900: oligopeptide ABC transporter ATP binding protein [K10823]
- BBR47_26770: oligopeptide ABC transporter ATP binding protein [K10823]
- tomF (BBR47_28370): oligopeptide ABC transporter ATP-binding protein [K10823]
- dppE (BBR47_01630): dipeptide ABC transporter substrate binding protein [K16199]
- BBR47_17610: oligopeptide ABC transporter substrate binding protein precursor [K16199]
- dppB (BBR47_01600): dipeptide ABC transporter permease protein [K16200]
- dppC (BBR47_01610): dipeptide ABC transporter permease protein [K16201]
- dppD (BBR47_01620): dipeptide ABC transporter ATP-binding protein [K16202]
- BBR47_28230: ABC transporter substrate binding protein [K15584]
- BBR47_28240: ABC transporter permease protein [K15585]
- BBR47_28250: ABC transporter permease protein [K15586]
- BBR47_28260: ABC transporter ATP binding protein [K15587; EC 7.2.2.11]
- BBR47_28270: ABC transporter ATP binding protein [K10824; EC 7.2.2.11]
- BBR47_57780: probable iron (III) dicitrate ABC transporter substrate binding protein precursor [K23181]
- BBR47_57760: probable iron (III) dicitrate ABC transporter permease protein [K23182]
- BBR47_57770: probable iron (III) dicitrate ABC transporter permease protein [K23183]
- BBR47_07880: probable ABC transporter substrate binding protein [K23227]
- BBR47_07890: probable ABC transporter permease protein [K23228]
- BBR47_14800: manganese ABC transporter substrate binding protein [K19975]
- BBR47_14790: manganese ABC transporter permease protein [K19976]
- BBR47_14780: manganese ABC transporter ATP binding protein [K19973; EC 7.2.2.5]
- BBR47_01280: putative zinc ABC transporter substrate binding protein precursor [K09815]
- BBR47_01300: putative zinc ABC transporter permease protein [K09816]
- BBR47_01290: putative zinc ABC transporter ATP-binding protein [K09817; EC 7.2.2.20]
- cbiN (BBR47_49330): cobalt ABC transporter protein [K02009]
- cbiM (BBR47_49340): CbiM protein [K02007]
- cbiQ (BBR47_49320): cobalt ABC transporter permease protein [K02008]
- cbiO (BBR47_49310): cobalt ABC transporter ATP binding protein [K02006]
- BBR47_09980: conserved hypothetical membrane protein [K03523]
- BBR47_02520: ABC transporter permease protein [K16785]
- BBR47_25680: probable ABC transporter permease protein [K16785]
- BBR47_02500: ABC transporter ATP-binding protein [K16786; EC 7.-.-.-]
- BBR47_25660: probable ABC transporter ATP binding protein [K16786; EC 7.-.-.-]
- BBR47_02510: ABC transporter ATP-binding protein [K16787; EC 7.-.-.-]
- BBR47_25670: probable ABC transporter ATP binding protein [K16787; EC 7.-.-.-]
- natB (BBR47_07050): Na(+) extrusion ABC transporter permease protein [K09696]
- natA (BBR47_07040): Na(+) extrusion ABC transporter ATP binding protein [K09697; EC 7.2.2.4]
- BBR47_14380: probable ABC transporter permease protein [K11632]
- BBR47_14370: probable ABC transporter ATP binding protein [K11631]
- BBR47_30940: conserved hypothetical membrane protein [K20460]
- BBR47_30930: conserved hypothetical membrane protein [K20461]
- BBR47_30950: probable ABC transporter ATP binding protein [K20459]
- BBR47_12230: conserved hypothetical membrane protein [K19341]
- BBR47_12220: probable ABC transporter ATP-binding protein [K19340]
- ftsX (BBR47_52840): cell division protein FtsX [K09811]
- ftsE (BBR47_52850): cell division ATP-binding protein FtsE [K09812]
- yheI (BBR47_08410): ABC transporter ATP-binding/permease protein [K18889]
- BBR47_48840: ABC transporter ATP binding/permease protein [K18889]
- yheH (BBR47_08420): ABC transporter ATP-binding/permease protein [K18890]
- BBR47_48830: ABC transporter ATP binding/permease protein [K18890]
- yvcC (BBR47_41950): multidrug resistance ABC transporter ATP binding/permease protein [K18104; EC 7.6.2.2]
- yfiB (BBR47_14870): ABC transporter ATP-binding/permease protein [K18887]
- yfiC (BBR47_14880): ABC transporter ATP-binding/permease protein [K18888]
- cydD (BBR47_45950): ABC transporter ATP binding/permease protein [K16012]
- cydC (BBR47_45960): ABC transporter ATP binding/permease protein [K16013]
- BBR47_27680: probable ABC transporter ATP binding protein [K19350]
